Organism: Quercus lobata
Source: MapMan bin assignment (PLAZA 5.0)

Component TRAPPC1/BET5 (1):
LOC115962244

Component TRAPPC2/TRS20 (3):
- QL06p045297
- QL10p039943
- QL11p051435

Component TRAPPC3/BET3 (1):
LOC115957778

Component TRAPPC4/TRS23 (2):
LOC115979435, LOC115977264

Component TRAPPC5/TRS31 (1):
- QL02p092713

Component TRAPPC6/TRS33 (4):
LOC115982529, QL03p001871, QL03p002083, QL03p002537

MapMan bin: Vesicle trafficking > ER export trafficking > vesicle tethering > TRAPP-I tethering complex
Identifier: 22.1.3.1
Parent bin: Vesicle trafficking > ER export trafficking > vesicle tethering
Child terms with annotated genes: Vesicle trafficking > ER export trafficking > vesicle tethering > TRAPP-I tethering complex > component TRAPPC1/BET5 (1); Vesicle trafficking > ER export trafficking > vesicle tethering > TRAPP-I tethering complex > component TRAPPC2/TRS20 (3); Vesicle trafficking > ER export trafficking > vesicle tethering > TRAPP-I tethering complex > component TRAPPC3/BET3 (1); Vesicle trafficking > ER export trafficking > vesicle tethering > TRAPP-I tethering complex > component TRAPPC4/TRS23 (2); Vesicle trafficking > ER export trafficking > vesicle tethering > TRAPP-I tethering complex > component TRAPPC5/TRS31 (1); Vesicle trafficking > ER export trafficking > vesicle tethering > TRAPP-I tethering complex > component TRAPPC6/TRS33 (4)
